Pathway: Fatty acid biosynthesis - Bartonella elizabethae
KEGG pathway bez00061
Organism: Bartonella elizabethae (Prokaryotes > Bacteria > Alphaproteobacteria > Bartonella)
Genes are placed on KEGG's reference pathway by orthology. The organism may not use every step.
Class: Metabolism > Lipid metabolism

Fatty acid biosynthesis, elongation (module M00083, complete in this genome):
1) Acetyl-[acyl-carrier protein] + Malonyl-[acyl-carrier protein] => Acetoacetyl-[acp]. Acetyl-[acyl-carrier protein] + Malonyl-[acyl-carrier protein] <=> Acetoacetyl-[acp] + CO2 + Acyl-carrier protein (R04355, EC 2.3.1.179, 2.3.1.41). Catalysed by 3-oxoacyl-[acyl-carrier-protein] synthase I: fabB (NCTC12898_00012); 3-oxoacyl-[acyl-carrier-protein] synthase II: fabF_2 (NCTC12898_00635), fabF_3 (NCTC12898_00636), fabF_1 (NCTC12898_00472).
2) Acetoacetyl-[acp] <=> (3R)-3-Hydroxybutanoyl-[acyl-carrier protein]. (3R)-3-Hydroxybutanoyl-[acyl-carrier protein] + NADP+ <=> Acetoacetyl-[acp] + NADPH + H+ (R04533, EC 1.1.1.100). Catalysed by 3-oxoacyl-[acyl-carrier protein] reductase: fabG (NCTC12898_00470).
3) (3R)-3-Hydroxybutanoyl-[acyl-carrier protein] <=> But-2-enoyl-[acyl-carrier protein]. (3R)-3-Hydroxybutanoyl-[acyl-carrier protein] <=> But-2-enoyl-[acyl-carrier protein] + H2O (R04428, EC 4.2.1.59). Catalysed by 3-hydroxyacyl-[acyl-carrier protein] dehydratase / trans-2-decenoyl-[acyl-carrier protein] isomerase: fabA (NCTC12898_00013); 3-hydroxyacyl-[acyl-carrier-protein] dehydratase: fabZ (NCTC12898_00802).
4) But-2-enoyl-[acyl-carrier protein] <=> Butyryl-[acp]. Butyryl-[acp] + NAD+ <=> But-2-enoyl-[acyl-carrier protein] + NADH + H+ (R04429, EC 1.3.1.9). Catalysed by enoyl-[acyl-carrier protein] reductase I: fabI_2 (NCTC12898_00283), fabI_1 (NCTC12898_00011). Alternatively: Butyryl-[acp] + NADP+ <=> But-2-enoyl-[acyl-carrier protein] + NADPH + H+ (R04430, EC 1.3.1.10). Catalysed by enoyl-[acyl-carrier protein] reductase I: fabI_2, fabI_1.
5) Butyryl-[acp] + Malonyl-[acyl-carrier protein] => 3-Oxohexanoyl-[acp]. Butyryl-[acp] + Malonyl-[acyl-carrier protein] <=> 3-Oxohexanoyl-[acp] + CO2 + Acyl-carrier protein (R04952, EC 2.3.1.179, 2.3.1.41). Catalysed by 3-oxoacyl-[acyl-carrier-protein] synthase I: fabB; 3-oxoacyl-[acyl-carrier-protein] synthase II: fabF_2, fabF_3, fabF_1.
6) 3-Oxohexanoyl-[acp] <=> (3R)-3-Hydroxyhexanoyl-[acyl-carrier protein]. (3R)-3-Hydroxyhexanoyl-[acyl-carrier protein] + NADP+ <=> 3-Oxohexanoyl-[acp] + NADPH + H+ (R04953, EC 1.1.1.100). Catalysed by 3-oxoacyl-[acyl-carrier protein] reductase: fabG.
7) (3R)-3-Hydroxyhexanoyl-[acyl-carrier protein] <=> trans-Hex-2-enoyl-[acp]. (3R)-3-Hydroxyhexanoyl-[acyl-carrier protein] <=> trans-Hex-2-enoyl-[acp] + H2O (R04954, EC 4.2.1.59). Catalysed by 3-hydroxyacyl-[acyl-carrier protein] dehydratase / trans-2-decenoyl-[acyl-carrier protein] isomerase: fabA; 3-hydroxyacyl-[acyl-carrier-protein] dehydratase: fabZ.
8) trans-Hex-2-enoyl-[acp] <=> Hexanoyl-[acp]. Hexanoyl-[acp] + NAD+ <=> trans-Hex-2-enoyl-[acp] + NADH + H+ (R04955, EC 1.3.1.9). Catalysed by enoyl-[acyl-carrier protein] reductase I: fabI_2, fabI_1. Alternatively: Hexanoyl-[acp] + NADP+ <=> trans-Hex-2-enoyl-[acp] + NADPH + H+ (R04956, EC 1.3.1.10). Catalysed by enoyl-[acyl-carrier protein] reductase I: fabI_2, fabI_1.
9) Hexanoyl-[acp] + Malonyl-[acyl-carrier protein] => 3-Oxooctanoyl-[acp]. Hexanoyl-[acp] + Malonyl-[acyl-carrier protein] <=> 3-Oxooctanoyl-[acp] + CO2 + Acyl-carrier protein (R04957, EC 2.3.1.179, 2.3.1.41). Catalysed by 3-oxoacyl-[acyl-carrier-protein] synthase I: fabB; 3-oxoacyl-[acyl-carrier-protein] synthase II: fabF_2, fabF_3, fabF_1.
10) 3-Oxooctanoyl-[acp] <=> (3R)-3-Hydroxyoctanoyl-[acyl-carrier protein]. (3R)-3-Hydroxyoctanoyl-[acyl-carrier protein] + NADP+ <=> 3-Oxooctanoyl-[acp] + NADPH + H+ (R04536, EC 1.1.1.100). Catalysed by 3-oxoacyl-[acyl-carrier protein] reductase: fabG.
11) (3R)-3-Hydroxyoctanoyl-[acyl-carrier protein] <=> trans-Oct-2-enoyl-[acp]. (3R)-3-Hydroxyoctanoyl-[acyl-carrier protein] <=> trans-Oct-2-enoyl-[acp] + H2O (R04537, EC 4.2.1.59). Catalysed by 3-hydroxyacyl-[acyl-carrier protein] dehydratase / trans-2-decenoyl-[acyl-carrier protein] isomerase: fabA; 3-hydroxyacyl-[acyl-carrier-protein] dehydratase: fabZ.
12) trans-Oct-2-enoyl-[acp] <=> Octanoyl-[acp]. Octanoyl-[acp] + NAD+ <=> trans-Oct-2-enoyl-[acp] + NADH + H+ (R04958, EC 1.3.1.9). Catalysed by enoyl-[acyl-carrier protein] reductase I: fabI_2, fabI_1. Alternatively: Octanoyl-[acp] + NADP+ <=> trans-Oct-2-enoyl-[acp] + NADPH + H+ (R04959, EC 1.3.1.10). Catalysed by enoyl-[acyl-carrier protein] reductase I: fabI_2, fabI_1.
13) Octanoyl-[acp] + Malonyl-[acyl-carrier protein] => 3-Oxodecanoyl-[acp]. Octanoyl-[acp] + Malonyl-[acyl-carrier protein] <=> 3-Oxodecanoyl-[acp] + CO2 + Acyl-carrier protein (R04960, EC 2.3.1.179, 2.3.1.41). Catalysed by 3-oxoacyl-[acyl-carrier-protein] synthase I: fabB; 3-oxoacyl-[acyl-carrier-protein] synthase II: fabF_2, fabF_3, fabF_1.
14) 3-Oxodecanoyl-[acp] <=> (3R)-3-Hydroxydecanoyl-[acyl-carrier protein]. (3R)-3-Hydroxydecanoyl-[acyl-carrier protein] + NADP+ <=> 3-Oxodecanoyl-[acp] + NADPH (R04534, EC 1.1.1.100). Catalysed by 3-oxoacyl-[acyl-carrier protein] reductase: fabG.
15) (3R)-3-Hydroxydecanoyl-[acyl-carrier protein] <=> trans-Dec-2-enoyl-[acp]. (3R)-3-Hydroxydecanoyl-[acyl-carrier protein] <=> trans-Dec-2-enoyl-[acp] + H2O (R04535, EC 4.2.1.59). Catalysed by 3-hydroxyacyl-[acyl-carrier protein] dehydratase / trans-2-decenoyl-[acyl-carrier protein] isomerase: fabA; 3-hydroxyacyl-[acyl-carrier-protein] dehydratase: fabZ.
16) trans-Dec-2-enoyl-[acp] <=> Decanoyl-[acp]. Decanoyl-[acp] + NAD+ <=> trans-Dec-2-enoyl-[acp] + NADH + H+ (R04961, EC 1.3.1.9). Catalysed by enoyl-[acyl-carrier protein] reductase I: fabI_2, fabI_1. Alternatively: Decanoyl-[acp] + NADP+ <=> trans-Dec-2-enoyl-[acp] + NADPH + H+ (R04962, EC 1.3.1.10). Catalysed by enoyl-[acyl-carrier protein] reductase I: fabI_2, fabI_1.
17) Decanoyl-[acp] + Malonyl-[acyl-carrier protein] => 3-Oxododecanoyl-[acp]. Decanoyl-[acp] + Malonyl-[acyl-carrier protein] <=> 3-Oxododecanoyl-[acp] + CO2 + Acyl-carrier protein (R04963, EC 2.3.1.179, 2.3.1.41). Catalysed by 3-oxoacyl-[acyl-carrier-protein] synthase I: fabB; 3-oxoacyl-[acyl-carrier-protein] synthase II: fabF_2, fabF_3, fabF_1.
18) 3-Oxododecanoyl-[acp] <=> (3R)-3-Hydroxydodecanoyl-[acyl-carrier protein]. (3R)-3-Hydroxydodecanoyl-[acyl-carrier protein] + NADP+ <=> 3-Oxododecanoyl-[acp] + NADPH + H+ (R04964, EC 1.1.1.100). Catalysed by 3-oxoacyl-[acyl-carrier protein] reductase: fabG.
19) (3R)-3-Hydroxydodecanoyl-[acyl-carrier protein] <=> trans-Dodec-2-enoyl-[acp]. (3R)-3-Hydroxydodecanoyl-[acyl-carrier protein] <=> trans-Dodec-2-enoyl-[acp] + H2O (R04965, EC 4.2.1.59). Catalysed by 3-hydroxyacyl-[acyl-carrier protein] dehydratase / trans-2-decenoyl-[acyl-carrier protein] isomerase: fabA; 3-hydroxyacyl-[acyl-carrier-protein] dehydratase: fabZ.
20) trans-Dodec-2-enoyl-[acp] <=> Dodecanoyl-[acyl-carrier protein]. Dodecanoyl-[acyl-carrier protein] + NAD+ <=> trans-Dodec-2-enoyl-[acp] + NADH + H+ (R04724, EC 1.3.1.9). Catalysed by enoyl-[acyl-carrier protein] reductase I: fabI_2, fabI_1. Alternatively: Dodecanoyl-[acyl-carrier protein] + NADP+ <=> trans-Dodec-2-enoyl-[acp] + NADPH + H+ (R04725, EC 1.3.1.10). Catalysed by enoyl-[acyl-carrier protein] reductase I: fabI_2, fabI_1.
21) Dodecanoyl-[acyl-carrier protein] + Malonyl-[acyl-carrier protein] => 3-Oxotetradecanoyl-[acp]. Dodecanoyl-[acyl-carrier protein] + Malonyl-[acyl-carrier protein] <=> 3-Oxotetradecanoyl-[acp] + CO2 + Acyl-carrier protein (R04726, EC 2.3.1.179, 2.3.1.41). Catalysed by 3-oxoacyl-[acyl-carrier-protein] synthase I: fabB; 3-oxoacyl-[acyl-carrier-protein] synthase II: fabF_2, fabF_3, fabF_1.
22) 3-Oxotetradecanoyl-[acp] <=> (3R)-3-Hydroxytetradecanoyl-[acyl-carrier protein]. (3R)-3-Hydroxytetradecanoyl-[acyl-carrier protein] + NADP+ <=> 3-Oxotetradecanoyl-[acp] + NADPH + H+ (R04566, EC 1.1.1.100). Catalysed by 3-oxoacyl-[acyl-carrier protein] reductase: fabG.
23) (3R)-3-Hydroxytetradecanoyl-[acyl-carrier protein] <=> trans-Tetradec-2-enoyl-[acp]. (3R)-3-Hydroxytetradecanoyl-[acyl-carrier protein] <=> trans-Tetradec-2-enoyl-[acp] + H2O (R04568, EC 4.2.1.59). Catalysed by 3-hydroxyacyl-[acyl-carrier protein] dehydratase / trans-2-decenoyl-[acyl-carrier protein] isomerase: fabA; 3-hydroxyacyl-[acyl-carrier-protein] dehydratase: fabZ.
24) trans-Tetradec-2-enoyl-[acp] <=> Tetradecanoyl-[acp]. Tetradecanoyl-[acp] + NAD+ <=> trans-Tetradec-2-enoyl-[acp] + NADH + H+ (R04966, EC 1.3.1.9). Catalysed by enoyl-[acyl-carrier protein] reductase I: fabI_2, fabI_1. Alternatively: Tetradecanoyl-[acp] + NADP+ <=> trans-Tetradec-2-enoyl-[acp] + NADPH + H+ (R04967, EC 1.3.1.10). Catalysed by enoyl-[acyl-carrier protein] reductase I: fabI_2, fabI_1.
25) Tetradecanoyl-[acp] + Malonyl-[acyl-carrier protein] => 3-Oxohexadecanoyl-[acp]. Tetradecanoyl-[acp] + Malonyl-[acyl-carrier protein] <=> 3-Oxohexadecanoyl-[acp] + CO2 + Acyl-carrier protein (R04968, EC 2.3.1.179, 2.3.1.41). Catalysed by 3-oxoacyl-[acyl-carrier-protein] synthase I: fabB; 3-oxoacyl-[acyl-carrier-protein] synthase II: fabF_2, fabF_3, fabF_1.
26) 3-Oxohexadecanoyl-[acp] <=> (3R)-3-Hydroxypalmitoyl-[acyl-carrier protein]. (3R)-3-Hydroxypalmitoyl-[acyl-carrier protein] + NADP+ <=> 3-Oxohexadecanoyl-[acp] + NADPH + H+ (R04543, EC 1.1.1.100). Catalysed by 3-oxoacyl-[acyl-carrier protein] reductase: fabG.
27) (3R)-3-Hydroxypalmitoyl-[acyl-carrier protein] <=> trans-Hexadec-2-enoyl-[acp]. (3R)-3-Hydroxypalmitoyl-[acyl-carrier protein] <=> trans-Hexadec-2-enoyl-[acp] + H2O (R04544, EC 4.2.1.59). Catalysed by 3-hydroxyacyl-[acyl-carrier protein] dehydratase / trans-2-decenoyl-[acyl-carrier protein] isomerase: fabA; 3-hydroxyacyl-[acyl-carrier-protein] dehydratase: fabZ.
28) trans-Hexadec-2-enoyl-[acp] <=> Hexadecanoyl-[acp]. Hexadecanoyl-[acp] + NAD+ <=> trans-Hexadec-2-enoyl-[acp] + NADH + H+ (R04969, EC 1.3.1.9). Catalysed by enoyl-[acyl-carrier protein] reductase I: fabI_2, fabI_1. Alternatively: Hexadecanoyl-[acp] + NADP+ <=> trans-Hexadec-2-enoyl-[acp] + NADPH + H+ (R04970, EC 1.3.1.10). Catalysed by enoyl-[acyl-carrier protein] reductase I: fabI_2, fabI_1.

Fatty acid biosynthesis, initiation (module M00082, complete in this genome):
1) Acetyl-CoA <=> Malonyl-CoA. ATP + Acetyl-CoA + HCO3- <=> ADP + Orthophosphate + Malonyl-CoA (R00742, EC 6.4.1.2). Catalysed by acetyl-CoA carboxylase, biotin carboxylase subunit: accC (NCTC12898_00672); acetyl-CoA carboxylase carboxyl transferase subunit alpha: accA (NCTC12898_01584); acetyl-CoA carboxylase carboxyl transferase subunit beta: accD (NCTC12898_01652); acetyl-CoA carboxylase biotin carboxyl carrier protein: accB (NCTC12898_00673).
2) Malonyl-CoA => Malonyl-[acyl-carrier protein]. Malonyl-CoA + Acyl-carrier protein <=> CoA + Malonyl-[acyl-carrier protein] (R01626, EC 2.3.1.39). Catalysed by [acyl-carrier-protein] S-malonyltransferase: fabD (NCTC12898_00469).
3) From the substrate of step 1: Acetyl-CoA => Acetyl-[acyl-carrier protein]. Reaction R01624. No gene is listed for this step.
4) Acetyl-[acyl-carrier protein] + Malonyl-[acyl-carrier protein] => Acetoacetyl-[acp]. Reaction R04355 (fabB, fabF_2, fabF_3, fabF_1), as in step 1 of module M00083.
Alternative to steps 3-4: Acetyl-CoA + Malonyl-[acyl-carrier protein] => Acetoacetyl-[acp]. Acetyl-CoA + Malonyl-[acyl-carrier protein] <=> Acetoacetyl-[acp] + CoA + CO2 (R10707, EC 2.3.1.180). Catalysed by 3-oxoacyl-[acyl-carrier-protein] synthase III: fabH (NCTC12898_00655).

Further reactions:
Acyl-[acyl-carrier protein] + Malonyl-[acyl-carrier protein] => 3-Oxoacyl-[acyl-carrier protein]. Acyl-[acyl-carrier protein] + Malonyl-[acyl-carrier protein] <=> 3-Oxoacyl-[acyl-carrier protein] + CO2 + Acyl-carrier protein (R02768, EC 2.3.1.179, 2.3.1.41). Catalysed by 3-oxoacyl-[acyl-carrier-protein] synthase I: fabB; 3-oxoacyl-[acyl-carrier-protein] synthase II: fabF_2, fabF_3, fabF_1.
3-Oxoacyl-[acyl-carrier protein] <=> (3R)-3-Hydroxyacyl-[acyl-carrier protein]. (3R)-3-Hydroxyacyl-[acyl-carrier protein] + NADP+ <=> 3-Oxoacyl-[acyl-carrier protein] + NADPH + H+ (R02767, EC 1.1.1.100). Catalysed by 3-oxoacyl-[acyl-carrier protein] reductase: fabG.
(3R)-3-Hydroxyacyl-[acyl-carrier protein] <=> trans-2,3-Dehydroacyl-[acyl-carrier protein]. (3R)-3-Hydroxyacyl-[acyl-carrier protein] <=> trans-2,3-Dehydroacyl-[acyl-carrier protein] + H2O (R10208, EC 4.2.1.59). Catalysed by 3-hydroxyacyl-[acyl-carrier protein] dehydratase / trans-2-decenoyl-[acyl-carrier protein] isomerase: fabA; 3-hydroxyacyl-[acyl-carrier-protein] dehydratase: fabZ.
trans-2,3-Dehydroacyl-[acyl-carrier protein] <=> Acyl-[acyl-carrier protein]. Acyl-[acyl-carrier protein] + NAD+ <=> trans-2,3-Dehydroacyl-[acyl-carrier protein] + NADH + H+ (R01403, EC 1.3.1.9). Catalysed by enoyl-[acyl-carrier protein] reductase I: fabI_2, fabI_1.
trans-2,3-Dehydroacyl-[acyl-carrier protein] <=> Acyl-[acyl-carrier protein]. Acyl-[acyl-carrier protein] + NADP+ <=> trans-2,3-Dehydroacyl-[acyl-carrier protein] + NADPH + H+ (R01404, EC 1.3.1.10). Catalysed by enoyl-[acyl-carrier protein] reductase I: fabI_2, fabI_1.
Hexadecanoyl-[acp] + Malonyl-[acyl-carrier protein] => 3-Oxostearoyl-[acp]. Hexadecanoyl-[acp] + Malonyl-[acyl-carrier protein] <=> 3-Oxostearoyl-[acp] + Acyl-carrier protein + CO2 (R07762, EC 2.3.1.179, 2.3.1.41). Catalysed by 3-oxoacyl-[acyl-carrier-protein] synthase I: fabB; 3-oxoacyl-[acyl-carrier-protein] synthase II: fabF_2, fabF_3, fabF_1.
3-Oxostearoyl-[acp] <=> (3R)-3-Hydroxyoctadecanoyl-[acyl-carrier protein]. 3-Oxostearoyl-[acp] + NADPH + H+ <=> (3R)-3-Hydroxyoctadecanoyl-[acyl-carrier protein] + NADP+ (R07763, EC 1.1.1.100). Catalysed by 3-oxoacyl-[acyl-carrier protein] reductase: fabG.
(3R)-3-Hydroxyoctadecanoyl-[acyl-carrier protein] <=> (2E)-Octadecenoyl-[acp]. (3R)-3-Hydroxyoctadecanoyl-[acyl-carrier protein] <=> (2E)-Octadecenoyl-[acp] + H2O (R07764, EC 2.3.1.-, 4.2.1.-). Catalysed by 3-hydroxyacyl-[acyl-carrier-protein] dehydratase: fabZ.
(2E)-Octadecenoyl-[acp] <=> Octadecanoyl-[acyl-carrier protein]. (2E)-Octadecenoyl-[acp] + NADH + H+ <=> Octadecanoyl-[acyl-carrier protein] + NAD+ (R07765, EC 1.3.1.9). Catalysed by enoyl-[acyl-carrier protein] reductase I: fabI_2, fabI_1.
trans-Dec-2-enoyl-[acp] <=> cis-Dec-3-enoyl-[acp] (R07639, EC 5.3.3.14). Catalysed by 3-hydroxyacyl-[acyl-carrier protein] dehydratase / trans-2-decenoyl-[acyl-carrier protein] isomerase: fabA.

Other genes on the map:
acpP (NCTC12898_00471): Acyl carrier protein AcpP [K02078]

Modules complete in this genome:
Fatty acid biosynthesis, initiation (M00082)
Fatty acid biosynthesis, elongation (M00083)
